Organism: Trochodendron aralioides
Source: MapMan bin assignment (PLAZA 5.0)

Genes assigned to this bin (3):
- TAR369G0152
- TAR623G1499
- TAR633G1532

MapMan bin: Vesicle trafficking > post-Golgi trafficking > vesicle tethering > RAB-GTPase membrane association > RAB-GDI displacement factor (GDF) activities > A-class Rab-GDF protein
Identifier: 22.3.4.4.3.1
Parent bin: Vesicle trafficking > post-Golgi trafficking > vesicle tethering > RAB-GTPase membrane association > RAB-GDI displacement factor (GDF) activities
